Tyrosine metabolism - Galdieria sulphuraria
KEGG pathway gsl00350
Organism: Galdieria sulphuraria (Eukaryotes > Plants > Red algae > Bangiophyceae)
The steps and any description are KEGG's general ones. This genome's genes are matched to them by orthology.
Class: Metabolism > Amino acid metabolism

Tyrosine degradation, tyrosine => homogentisate (module M00044, complete in this genome):
1. L-Tyrosine <=> 3-(4-Hydroxyphenyl)pyruvate. L-Tyrosine + 2-Oxoglutarate <=> 3-(4-Hydroxyphenyl)pyruvate + L-Glutamate (R00734, EC 2.6.1.1, 2.6.1.5, 2.6.1.9). Catalysed by tyrosine aminotransferase: Gasu_04500, Gasu_21880, Gasu_47920, Gasu_56640; histidinol-phosphate aminotransferase: Gasu_20860; aspartate aminotransferase, cytoplasmic: Gasu_31800; aspartate aminotransferase, mitochondrial: Gasu_38180.
2. 3-(4-Hydroxyphenyl)pyruvate => Homogentisate. 3-(4-Hydroxyphenyl)pyruvate + Oxygen <=> Homogentisate + CO2 (R02521, EC 1.13.11.27). Catalysed by 4-hydroxyphenylpyruvate dioxygenase: Gasu_04970, Gasu_45330.
3. Homogentisate => 4-Maleylacetoacetate. Homogentisate + Oxygen <=> 4-Maleylacetoacetate (R02519, EC 1.13.11.5). Catalysed by homogentisate 1,2-dioxygenase: Gasu_31150.
4. 4-Maleylacetoacetate <=> 4-Fumarylacetoacetate (R03181, EC 5.2.1.2). Catalysed by maleylacetoacetate isomerase: Gasu_17300.
5. 4-Fumarylacetoacetate => Acetoacetate + Fumarate. Acetoacetate + Fumarate <=> 4-Fumarylacetoacetate + H2O (R01364, EC 3.7.1.2). Catalysed by fumarylacetoacetase: Gasu_41040.

Further reactions:
* Tyramine => 4-Hydroxyphenylacetaldehyde. Tyramine + H2O + Oxygen <=> 4-Hydroxyphenylacetaldehyde + Ammonia + Hydrogen peroxide (R02382, EC 1.4.3.21). Catalysed by primary-amine oxidase: Gasu_49900, Gasu_54570, Gasu_64640.
* 3-Fumarylpyruvate => Pyruvate + Fumarate. 3-Fumarylpyruvate + H2O <=> Fumarate + Pyruvate (R01085, EC 3.7.1.5). Catalysed by acylpyruvate hydrolase: Gasu_27240, Gasu_60660.
* 3-(4-Hydroxyphenyl)pyruvate <=> 2-Hydroxy-3-(4-hydroxyphenyl)propenoate (R03342, EC 5.3.2.1). Catalysed by phenylpyruvate tautomerase: Gasu_17280.
* Dopamine => 3,4-Dihydroxyphenylacetaldehyde. Dopamine + H2O + Oxygen <=> 3,4-Dihydroxyphenylacetaldehyde + Ammonia + Hydrogen peroxide (R04300, EC 1.4.3.21). Catalysed by primary-amine oxidase: Gasu_49900, Gasu_54570, Gasu_64640.
* 3,4-Dihydroxyphenylethyleneglycol <=> 3,4-Dihydroxymandelaldehyde. 3,4-Dihydroxyphenylethyleneglycol + NAD+ <=> 3,4-Dihydroxymandelaldehyde + NADH + H+ (R04880, EC 1.1.1.1). Catalysed by S-(hydroxymethyl)glutathione dehydrogenase / alcohol dehydrogenase: Gasu_38040.

Modules complete in this genome:
* Tyrosine degradation, tyrosine => homogentisate (M00044)
